Organism: Rhodanobacter glycinis. Proteins placed by automatic annotation (unreviewed entries).

Member: preQ1 synthase (EC 1.7.1.13). Genes: queF (SAMN05192579_102204, A0A1I3Z6F7), queF (EAH88_02915, A0A502CFV0)
  7-aminomethyl-7-carbaguanine + 2 NADP(+) = 7-cyano-7-carbaguanine + 2 NADPH + 3 H(+) [RHEA:13409]
Member: tRNA-guanosine(34) preQ1 transglycosylase (EC 2.4.2.29). Genes: tgt (SAMN05192579_11213, A0A1I4EC35), tgt (EAH88_05410, A0A502FPZ6)
  7-aminomethyl-7-carbaguanine + guanosine(34) in tRNA = 7-aminomethyl-7-carbaguanosine(34) in tRNA + guanine [RHEA:24104]
Member: S-adenosylmethionine:tRNA ribosyltransferase-isomerase (EC 2.4.99.17). Genes: queA (SAMN05192579_11212, A0A1I4EG33), queA (EAH88_05405, A0A502CD24)
  7-aminomethyl-7-carbaguanosine(34) in tRNA + S-adenosyl-L-methionine = epoxyqueuosine(34) in tRNA + adenine + L-methionine + 2 H(+) [RHEA:32155]
Member: epoxyqueuosine reductase (EC 1.17.99.6). Genes: queG (SAMN05192579_101135, A0A1I3XSL8), queG (EAH88_17750, A0A502BYB0)
  epoxyqueuosine(34) in tRNA + AH2 = queuosine(34) in tRNA + A + H2O [RHEA:32159]

Pathway: tRNA-queuosine biosynthesis (trna modification) in Rhodanobacter glycinis.
